N(7)-methylguanine-tRNA biosynthesis in Cercopithifilaria johnstoni

Class: tRNA modification. Proteins placed by automatic annotation (unreviewed entries).

Member: tRNA (guanine(46)-N(7))-methyltransferase (EC 2.1.1.33). Genes: CJOHNSTONI_LOCUS6200 (A0A8J2MQ17)
  guanosine(46) in tRNA + S-adenosyl-L-methionine = N(7)-methylguanosine(46) in tRNA + S-adenosyl-L-homocysteine [RHEA:42708]
Other members. Genes: CJOHNSTONI_LOCUS5069 (A0A8J2PTK1)
